Organism: Jeotgalibacillus malaysiensis. Proteins placed by automatic annotation (unreviewed entries).

Other members. Genes: JMA_06410 (A0A0B5AN47), JMA_05860 (A0A0B5APB3)

Pathway: sucrose metabolism (glycan biosynthesis) in Jeotgalibacillus malaysiensis.
